UMP biosynthesis via salvage pathway in Agromyces hippuratus

Class: Pyrimidine metabolism. Proteins placed by automatic annotation (unreviewed entries).

Sub-pathway: UMP from uracil
Step 1 of 1: uracil phosphoribosyltransferase (EC 2.4.2.9). Genes: upp (BJY17_002819, A0A852WUS5)
  UMP + diphosphate = 5-phospho-alpha-D-ribose 1-diphosphate + uracil [RHEA:13017]
